EMBL GEMs Mycobacterium peregrinum CSUR P2098: Amino Acid Metabolism
Organism: Mycobacterium peregrinum CSUR P2098
3 reactions and 5 genes.
The model file names no subsystems; reactions are grouped by the subsystem or pathway that their identifiers have in BiGG, VMH, KEGG or MetaCyc, so a group may be only a fragment of its pathway.

1. L-alanine dehydrogenase (ALAD_L), EC 1.4.1.1
   L-Alanine + H2O + NAD+ -> H+ + NADH + Ammonium + Pyruvate  (cytosol)
   Genes: WP_055113128.1

2. Pyridoxal-5-phosphate synthase (PLPS)
   Glyceraldehyde 3-phosphate + L-Glutamine + Alpha-D-Ribose 5-phosphate -> L-Glutamate + H+ + 3 H2O + Phosphate + Pyridoxal 5'-phosphate  (cytosol)
   Genes: WP_055113416.1 and WP_055120035.1

3. Ornithine transacetylase (ORNTAC), EC 2.3.1.35
   N2-Acetyl-L-ornithine + L-Glutamate <-> N-Acetyl-L-glutamate + Ornithine  (cytosol)
   Genes: WP_055109563.1 or WP_055114716.1

Genes: WP_055113128.1, WP_055109563.1, WP_055114716.1, WP_055113416.1, WP_055120035.1